Lipoprotein biosynthesis (signal peptide cleavage) in Sulfurifustis variabilis

Class: Protein modification. Proteins placed by automatic annotation (unreviewed entries).

Other members. Genes: lspA (SVA_1121, A0A1B4VDC1)
